# RNA processing > pre-mRNA splicing > U2-type-intron-specific major spliceosome > U2 small nuclear ribonucleoprotein particle (snRNP) > splicing factor 3A complex > component SF3A2

Organism: Aquilegia oxysepala
Source: MapMan bin assignment (PLAZA 5.0)

Genes assigned to this bin (1):
- Aqoxy2G01650

Identifier: 16.2.1.2.3.2
Parent bin: RNA processing > pre-mRNA splicing > U2-type-intron-specific major spliceosome > U2 small nuclear ribonucleoprotein particle (snRNP) > splicing factor 3A complex
